Organism: Aminobacter aganoensis. Proteins placed by automatic annotation (unreviewed entries).

Member: D-alanine--D-alanine ligase (EC 6.3.2.4). Genes: ddl (GGR00_000720, A0A7X0F4J6), ddl (GGR00_003956, A0A7X0FAJ1)
  2 D-alanine + ATP = D-alanyl-D-alanine + ADP + phosphate + H(+) [RHEA:11224]
Member: UDP-N-acetylmuramate dehydrogenase (EC 1.3.1.98). Genes: murB (GGR00_000721, A0A7X0F4I7)
  UDP-N-acetyl-alpha-D-muramate + NADP(+) = UDP-N-acetyl-3-O-(1-carboxyvinyl)-alpha-D-glucosamine + NADPH + H(+) [RHEA:12248]
Member: glutamate racemase (EC 5.1.1.3). Genes: murI (GGR00_002316, A0A7X0F7E3)
  L-glutamate = D-glutamate [RHEA:12813]
Member: UDP-N-acetylmuramoyl-L-alanine--D-glutamate ligase (EC 6.3.2.9). Genes: murD (GGR00_000725, A0A7X0F4M7)
  UDP-N-acetyl-alpha-D-muramoyl-L-alanine + D-glutamate + ATP = UDP-N-acetyl-alpha-D-muramoyl-L-alanyl-D-glutamate + ADP + phosphate + H(+) [RHEA:16429]
Member: UDP-N-acetylglucosamine 1-carboxyvinyltransferase (EC 2.5.1.7). Genes: murA (GGR00_004158, A0A7X0FAZ2)
  phosphoenolpyruvate + UDP-N-acetyl-alpha-D-glucosamine = UDP-N-acetyl-3-O-(1-carboxyvinyl)-alpha-D-glucosamine + phosphate [RHEA:18681]
Member: UDP-N-acetylmuramate--L-alanine ligase (EC 6.3.2.8). Genes: murC (GGR00_000722, A0A7X0F4M5)
  UDP-N-acetyl-alpha-D-muramate + L-alanine + ATP = UDP-N-acetyl-alpha-D-muramoyl-L-alanine + ADP + phosphate + H(+) [RHEA:23372]
Member: UDP-N-acetylmuramoyl-L-alanyl-D-glutamate--2,6-diaminopimelate ligase (EC 6.3.2.13). Genes: murE (GGR00_000728, A0A7X0F4K5)
  UDP-N-acetyl-alpha-D-muramoyl-L-alanyl-D-glutamate + meso-2,6-diaminopimelate + ATP = UDP-N-acetyl-alpha-D-muramoyl-L-alanyl-gamma-D-glutamyl-meso-2,6-diaminopimelate + ADP + phosphate + H(+) [RHEA:23676]
Member: peptidoglycan glycosyltransferase (EC 2.4.99.28). Genes: GGR00_000037 (A0A7X0CBT8), GGR00_000795 (A0A7X0F4P3), GGR00_001627 (A0A7X0F666), mtgA (GGR00_003878, A0A7X0FAC9), GGR00_001180 (A0A7X0KJU0)
  [GlcNAc-(1->4)-Mur2Ac(oyl-L-Ala-gamma-D-Glu-L-Lys-D-Ala-D-Ala)](n)-di-trans,octa-cis-undecaprenyl diphosphate + beta-D-GlcNAc-(1->4)-Mur2Ac(oyl-L-Ala-gamma-D-Glu-L-Lys-D-Ala-D-Ala)-di-trans,octa-cis-undecaprenyl diphosphate = [GlcNAc-(1->4)-Mur2Ac(oyl-L-Ala-gamma-D-Glu-L-Lys-D-Ala-D-Ala)](n+1)-di-trans,octa-cis-undecaprenyl diphosphate + di-trans,octa-cis-undecaprenyl diphosphate + H(+) [RHEA:23708]
Member: UDP-N-acetylmuramoyl-tripeptide--D-alanyl-D-alanine ligase (EC 6.3.2.10). Genes: murF (GGR00_000727, A0A7X0F4M0)
  D-alanyl-D-alanine + UDP-N-acetyl-alpha-D-muramoyl-L-alanyl-gamma-D-glutamyl-meso-2,6-diaminopimelate + ATP = UDP-N-acetyl-alpha-D-muramoyl-L-alanyl-gamma-D-glutamyl-meso-2,6-diaminopimeloyl-D-alanyl-D-alanine + ADP + phosphate + H(+) [RHEA:28374]
Member: phospho-N-acetylmuramoyl-pentapeptide-transferase (EC 2.7.8.13). Genes: mraY (GGR00_000726, A0A7X0F4L5)
  UDP-N-acetyl-alpha-D-muramoyl-L-alanyl-gamma-D-glutamyl-meso-2,6-diaminopimeloyl-D-alanyl-D-alanine + di-trans,octa-cis-undecaprenyl phosphate = di-trans,octa-cis-undecaprenyl diphospho-N-acetyl-alpha-D-muramoyl-L-alanyl-D-glutamyl-meso-2,6-diaminopimeloyl-D-alanyl-D-alanine + UMP [RHEA:28386]
Member: undecaprenyldiphospho-muramoylpentapeptide beta-N-acetylglucosaminyltransferase (EC 2.4.1.227). Genes: murG (GGR00_000723, A0A7X0F4J4)
  di-trans,octa-cis-undecaprenyl diphospho-N-acetyl-alpha-D-muramoyl-L-alanyl-D-glutamyl-meso-2,6-diaminopimeloyl-D-alanyl-D-alanine + UDP-N-acetyl-alpha-D-glucosamine = di-trans,octa-cis-undecaprenyl diphospho-[N-acetyl-alpha-D-glucosaminyl-(1->4)]-N-acetyl-alpha-D-muramoyl-L-alanyl-D-glutamyl-meso-2,6-diaminopimeloyl-D-alanyl-D-alanine + UDP + H(+) [RHEA:31227]
Other members. Genes: GGR00_000135 (A0A7X0F3G8), GGR00_000286 (A0A7X0F3Q3), GGR00_000485 (A0A7X0F471), GGR00_001200 (A0A7X0F5F7), GGR00_001372 (A0A7X0F5Q6), GGR00_002210 (A0A7X0F773), GGR00_002345 (A0A7X0F7G8), GGR00_003585 (A0A7X0FA09), GGR00_003734 (A0A7X0FA35), GGR00_004805 (A0A7X0FC30), GGR00_004996 (A0A7X0FCH8), GGR00_005448 (A0A7X0FDC3), GGR00_005236 (A0A7X0FDF9), GGR00_005576 (A0A7X0FDH9), GGR00_000400 (A0A7X0KIF6), GGR00_003587 (A0A7X0KM55), GGR00_003590 (A0A7X0KM57), murJ (GGR00_003738, A0A7X0KMC6), GGR00_004238 (A0A7X0KMS1), GGR00_004529 (A0A7X0KN29), GGR00_004638 (A0A7X0KN53), GGR00_005575 (A0A7X0KP22)

Pathway: peptidoglycan biosynthesis (cell wall biogenesis) in Aminobacter aganoensis.
